Organism: Lonicera japonica
Source: MapMan bin assignment (PLAZA 5.0)

Factor (7):
Lj2C104G13, Lj3A749T133, Lj3C717T6, Lj8C559T8, Lj3A749T131, Lj3C718T0, Lj7A647T56

Factor (5):
Lj7C527G9 Lj1A1154G40 Lj9C571G3 Lj5C170G20 Lj9A409G88

MapMan bin: Vesicle trafficking > post-Golgi trafficking > coat protein recruiting > ARF-GTPase guanyl-nucleotide exchange
Identifier: 22.3.2.2
Parent bin: Vesicle trafficking > post-Golgi trafficking > coat protein recruiting
Child terms with annotated genes: Vesicle trafficking > post-Golgi trafficking > coat protein recruiting > ARF-GTPase guanyl-nucleotide exchange > ARF-GEF factor (GBF) (7); Vesicle trafficking > post-Golgi trafficking > coat protein recruiting > ARF-GTPase guanyl-nucleotide exchange > ARF-GEF factor (BIG) (5)
